Fatty Acid Metabolism in Actinoplanes philippinensis DSM 43019
Subsystem of EMBL GEMs Actinoplanes philippinensis DSM 43019, a genome-scale metabolic model of Actinoplanes philippinensis DSM 43019. It holds 6 reactions and 3 genes.
The model file names no subsystems; reactions are grouped by the subsystem or pathway that their identifiers have in BiGG, VMH, KEGG or MetaCyc, so a group may be only a fragment of its pathway.

1. Palmitoyl CoA desaturase  n C160CoA   n C161CoA (DESAT16), EC 1.14.19.1
   H+ + Nicotinamide adenine dinucleotide phosphate - reduced + O2 + Palmitoyl-CoA (n-C16:0CoA) → 2 H2O + Hexadecenoyl-CoA (n-C16:1CoA) + Nicotinamide adenine dinucleotide phosphate  (cytosol)
   Genes: WP_093612229.1

2. Stearoyl CoA desaturase  n C180CoA   n C181CoA (DESAT18), EC 1.14.19.1
   H+ + Nicotinamide adenine dinucleotide phosphate - reduced + O2 + Stearoyl-CoA (n-C18:0CoA) → 2 H2O + Nicotinamide adenine dinucleotide phosphate + Octadecenoyl-CoA (n-C18:1CoA)  (cytosol)
   Genes: WP_093613926.1

3. Fatty acid synthase  n C140 (FAS140), EC 2.3.1.85
   Dodecanoate (n-C12:0) + 3 H+ + Malonyl-CoA + 2 Nicotinamide adenine dinucleotide phosphate - reduced → CO2 + Coenzyme A + H2O + 2 Nicotinamide adenine dinucleotide phosphate + Tetradecanoate (n-C14:0)  (cytosol)
   Genes: WP_093613436.1

4. PLIPA1E160, EC 3.1.1.32
   H2O + Phosphatidylethanolamine (dihexadecanoyl, n-C16:0) → 2-Acyl-sn-glycero-3-phosphoethanolamine (n-C16:0) + H+ + Hexadecanoate (n-C16:0)  (cytosol)

5. PLIPA1E180, EC 3.1.1.32
   H2O + Phosphatidylethanolamine (dioctadecanoyl, n-C18:0) → 2-Acyl-sn-glycero-3-phosphoethanolamine (n-C18:0) + H+ + Octadecanoate (n-C18:0)  (cytosol)

6. FAS200
   3 H+ + Malonyl-CoA + 2 Nicotinamide adenine dinucleotide phosphate - reduced + Octadecanoate (n-C18:0) → CO2 + Coenzyme A + H2O + 2 Nicotinamide adenine dinucleotide phosphate + Arachidic acid  (cytosol)